CDP-diacylglycerol biosynthesis in Saccharothrix ecbatanensis

Class: Phospholipid metabolism. Proteins placed by automatic annotation (unreviewed entries).

Sub-pathway: CDP-diacylglycerol from sn-glycerol 3-phosphate
Step 3 of 3: phosphatidate cytidylyltransferase (EC 2.7.7.41). Genes: F4560_005089 (A0A7W9HNF2)
  a 1,2-diacyl-sn-glycero-3-phosphate + CTP + H(+) = a CDP-1,2-diacyl-sn-glycerol + diphosphate [RHEA:16229]
